KBase model GCF_000194625.1: Ubiquinone and other terpenoid-quinone biosynthesis
Organism: Archaeoglobus veneficus SNP6
11 reactions and 6 genes.
The model file names no subsystems; reactions are grouped by the subsystem or pathway that their identifiers have in BiGG, VMH, KEGG or MetaCyc, so a group may be only a fragment of its pathway.

1. L-Tyrosine:2-oxoglutarate aminotransferase (rxn00527_c0), EC 2.6.1.1, 2.6.1.5, 2.6.1.57
   2-Oxoglutarate + L-Tyrosine ⇌ L-Glutamate + p-hydroxyphenylpyruvate  (cytosol)
   Genes: (ARCVE_RS05320 and ARCVE_RS02015 and ARCVE_RS07160) or ARCVE_RS01415 or (hisC [ARCVE_RS10370] and hisC [ARCVE_RS01380])

2. Chorismate hydroxymutase (rxn01258_c0), EC 5.4.4.2, 5.4.99.6
   Chorismate → Isochorismate  (cytosol)

3. all-trans-octaprenyl-diphosphate:4-hydroxybenzoate 3-octaprenyltransferase (rxn03893_c0), EC 2.5.1.-, 2.5.1.39
   4-Hydroxybenzoate + Farnesylfarnesylgeraniol → PPi + H+ + 3-Octaprenyl-4-hydroxybenzoate  (cytosol)

4. 3-octaprenyl-4-hydroxybenzoate carboxy-lyase (rxn03393_c0), EC 4.1.1.-
   H+ + 3-Octaprenyl-4-hydroxybenzoate → CO2 + 2-Octaprenylphenol  (cytosol)
   Genes: ARCVE_RS08545

5. S-adenosyl-L-methionine:3-(all-trans-octaprenyl)benzene-1,2-diol 2-O-methyltransferase (rxn03395_c0), EC 2.1.1.222
   S-Adenosyl-L-methionine + 2-Octaprenyl-6-hydroxyphenol → S-Adenosyl-homocysteine + H+ + 2-Octaprenyl-6-methoxyphenol  (cytosol)

6. rxn03397_c0, EC 2.1.1.201
   S-Adenosyl-L-methionine + 2-Octaprenyl-6-methoxy-1,4-benzoquinone → S-Adenosyl-homocysteine + H+ + 2-Octaprenyl-3-methyl-6-methoxy-1,4-benzoquinone  (cytosol)

7. 2-Octaprenyl-3-methyl-6-methoxy-1,4-benzoquinone ,NADPH2:oxygen oxidoreductase (rxn04139_c0), EC 1.14.13.-
   NADPH + O2 + H+ + 2-Octaprenyl-3-methyl-6-methoxy-1,4-benzoquinone → H2O + NADP + 2-Octaprenyl-3-methyl-5-hydroxy-6-methoxy-1,4-benzoquinone  (cytosol)

8. 3-demethylubiquinone-9 3-o-methyltransferase (rxn11946_c0), EC 2.1.1.64
   S-Adenosyl-L-methionine + 2-Octaprenyl-3-methyl-5-hydroxy-6-methoxy-1,4-benzoquinone → S-Adenosyl-homocysteine + H+ + Ubiquinone-8  (cytosol)

9. (1R,6R)-6-hydroxy-2-succinylcyclohexa-2,4-diene-1-carboxylate hydrolyase (2-succinylbenzoate-forming) (rxn02832_c0), EC 4.2.1.113
   SHCHC → H2O + Succinylbenzoate  (cytosol)

10. O-Succinylbenzoate:CoA ligase (AMP-forming) (rxn02831_c0), EC 6.2.1.26
   ATP + CoA + Succinylbenzoate → PPi + AMP + H+ + Succinylbenzoyl-CoA  (cytosol)

11. O-Succinylbenzoyl-CoA 1,4-dihydroxy-2-naphthoate-lyase (rxn02898_c0), EC 4.1.3.36
   Succinylbenzoyl-CoA → CoA + 1-4-Dihydroxy-2-naphthoate  (cytosol)

Genes: ARCVE_RS05320, ARCVE_RS02015, ARCVE_RS07160, ARCVE_RS01415, hisC, ARCVE_RS08545